DTTP biosynthesis in Spiroplasma turonicum

Class: Pyrimidine metabolism. Proteins placed by automatic annotation (unreviewed entries).

Member: thymidylate synthase (EC 2.1.1.45). Genes: thyA (STURON_00256, A0A0K1P6L7)
  dUMP + (6R)-5,10-methylene-5,6,7,8-tetrahydrofolate = 7,8-dihydrofolate + dTMP [RHEA:12104]
